# Tyrosine metabolism - Sphingomonas morindae
KEGG pathway smor00350
Organism: Sphingomonas morindae (Prokaryotes > Bacteria > Alphaproteobacteria > Sphingomonas)
Derived from the reference map by orthology, which does not show that the pathway is active here.
Only part of this genome's gene assignments is listed here.
Class: Metabolism > Amino acid metabolism

Tyrosine degradation, tyrosine => homogentisate (module M00044, partly present):
1) L-Tyrosine <=> 3-(4-Hydroxyphenyl)pyruvate. L-Tyrosine + 2-Oxoglutarate <=> 3-(4-Hydroxyphenyl)pyruvate + L-Glutamate (R00734, EC 2.6.1.1, 2.6.1.9). Catalysed by aspartate aminotransferase: LHA26_06780; histidinol-phosphate aminotransferase: hisC (LHA26_13175).
2) 3-(4-Hydroxyphenyl)pyruvate => Homogentisate. 3-(4-Hydroxyphenyl)pyruvate + Oxygen <=> Homogentisate + CO2 (R02521, EC 1.13.11.27). Catalysed by 4-hydroxyphenylpyruvate dioxygenase: hppD (LHA26_10335).
3) Homogentisate => 4-Maleylacetoacetate. Homogentisate + Oxygen <=> 4-Maleylacetoacetate (R02519, EC 1.13.11.5). Catalysed by homogentisate 1,2-dioxygenase: hmgA (LHA26_10340).
4) 4-Maleylacetoacetate => 4-Fumarylacetoacetate. Reaction R03181.
5) 4-Fumarylacetoacetate => Acetoacetate + Fumarate. Acetoacetate + Fumarate <=> 4-Fumarylacetoacetate + H2O (R01364, EC 3.7.1.2). Catalysed by fumarylacetoacetase: fahA (LHA26_10345).

Further reactions:
* 3,4-Dihydroxyphenylethyleneglycol <=> 3,4-Dihydroxymandelaldehyde. 3,4-Dihydroxyphenylethyleneglycol + NAD+ <=> 3,4-Dihydroxymandelaldehyde + NADH + H+ (R04880, EC 1.1.1.1). Catalysed by S-(hydroxymethyl)glutathione dehydrogenase / alcohol dehydrogenase: LHA26_05825.
